L-valine degradation in Madurella mycetomatis

Class: Amino-acid degradation. Proteins placed by automatic annotation (unreviewed entries).

Member: 3-hydroxyisobutyrate dehydrogenase (EC 1.1.1.31). Genes: MMYC01_201581 (A0A175WCE5)
  3-hydroxy-2-methylpropanoate + NAD(+) = 2-methyl-3-oxopropanoate + NADH + H(+) [RHEA:17681]
